Organism: Chlamydomonas reinhardtii
Source: ChlamyCyc 9.0 (computationally predicted pathway/genome database)

Steps:
1. UDP-α-D-glucose + sulfite + H+ => UDP-α-D-sulfoquinovopyranose + H2O (EC 3.13.1.1)
   enzyme: UDP-sulfoquinovose synthase, encoded by Cre16.g656400; evidence: computational
2. UDP-α-D-sulfoquinovopyranose + a 1,2-diacyl-sn-glycerol => an 6-sulfo-α-D-quinovosyl diacylglycerol + UDP + H+ (EC 2.4.1)
   enzyme: sulfoquinovosyldiacylglycerol synthase, encoded by Cre01.g038550, Cre16.g689150; evidence: computational

Genes (3): Cre16.g656400, Cre01.g038550, Cre16.g689150

The pathway described above is: sulfoquinovosyl diacylglycerol biosynthesis

Identifier: PWYQT-4427
Synonyms: SQDG biosynthesis
Pathway class: Fatty Acid and Lipid Biosynthesis
Evidence: computational

Summary:
Supporting evidence for this pathway in Chlamydomonas reinhardtii: This pathway is on the list of Common Viridiplantae Pathways (CVP) generated for the COMET project, which includes pathways that are thought to be present in all or most Viridiplantae species including algae. All UPP pathways are automatically imported into databases regardless of Pathologic predictions.

Summary from MetaCyc:

Photosynthetic membranes, such as plant chloroplast membranes, need a certain amount of anionic lipids for their proper function. These anionic lipids can be either phospholipids such as phosphatidylglycerol or sulfolipids such as sulfoquinovosyldiacylglycerol (SQDG).

SQDG is also classified as a glycolipid. However the characteristic structure of SQDG is the unique head group constituent 6-sulfo-D-quinovose, which is a derivative of glucose where 6-hydroxy is replaced by sulfonate [PMID 15012227].

SQDG is synthesized from UDP-α-D-sulfoquinovopyranose by the action of EC 2.4.1.M2. The presence of a possible sulfoquinovose nucleotide in algal extracts was suggested already in 1963, but its existence was confirmed only in 1995, by its accumulation in an G-44027 mutant [PMID 7592762].

Insight into this pathway was provided with the discovery of a four genes cluster (sqdA, sqdB, sqdC, and sqdD) encoding sulfolipid biosynthesis in Cereibacter sphaeroides [PMID 1400200, 1551852]. It has been shown that G-44027 encodes EC 2.4.1.M2 [PMID 7592762]. Out of these four genes, only SYNPCC7942_0578 has homologues in cyanobacteria. However, a gene next to it in the genome of the cyanobacterium Synechococcus elongatus, SYNPCC7942_0579, was shown to encode the cyanobacterial sulfoquinovosyldiacylglycerol synthase [PMID 10629209].

The cyanobacterial SYNPCC7942_0578 gene was used to isolate a cDNA for the orthologous Arabidopsis thaliana G-741 gene [PMID 9465123], which was subsequently shown to encode EC 3.13.1.1 [PMID 11073956].

The synthesis of SQDG is not crucial under normal growth condition. It only becomes important when phosphate is limited [PMID 9465123]. Under such conditions, the increase of SQDG levels compensates for the decrease in phospholipids and ensures a constant proportion of anionic lipids in chloroplast membranes [PMID 14675442].

While the general scheme of the pathway is understood, there are still some unanswered questions [PMID 17334828]. The mechanism of SQDG assembly in bacteria like Cereibacter sphaeroides remains unclear, as the function of the essential genes sqdA and sqdC is still unknown. Disruption of sqdC led to the accumulation of sulfoquinovosyl-1-O-dihydroxyacetone, suggesting it may be an intermediate in the pathway in that organism [PMID 9143325]. In addition, the SQD1 enzyme of Arabidopsis thaliana was found to form a complex with ferredoxin-dependent glutamate synthase, and the significance of this finding is also not understood [PMID 15752726].
